L-tryptophan degradation via kynurenine pathway in Caballeronia arvi

Class: Amino-acid degradation. Proteins placed by automatic annotation (unreviewed entries).

Sub-pathway: L-kynurenine from L-tryptophan
Step 1 of 2: tryptophan 2,3-dioxygenase (EC 1.13.11.11). Genes: kynA (AWB74_03805, A0A158JFD0)
  L-tryptophan + O2 = N-formyl-L-kynurenine [RHEA:24536]
Step 2 of 2: arylformamidase (EC 3.5.1.9). Genes: kynB (AWB74_03803, A0A158JFJ0)
  N-formyl-L-kynurenine + H2O = L-kynurenine + formate + H(+) [RHEA:13009]
